FAD biosynthesis in Dokdonella fugitiva

Class: Cofactor biosynthesis. Proteins placed by automatic annotation (unreviewed entries).

Sub-pathway: FAD from FMN
Step 1 of 1: FAD synthase (EC 2.7.7.2); riboflavin kinase (EC 2.7.1.26). Genes: EV148_102228 (A0A4R2IGM4), FHW12_002229 (A0A839EW63)
  FMN + ATP + H(+) = FAD + diphosphate [RHEA:17237]
  riboflavin + ATP = FMN + ADP + H(+) [RHEA:14357]
